Organism: Desulfonatronum thiosulfatophilum. Proteins placed by automatic annotation (unreviewed entries).

Member: glycerol-3-phosphate dehydrogenase [NAD(P)(+)] (EC 1.1.1.94); glycerol-3-phosphate dehydrogenase (NAD(+)) (EC 1.1.1.8). Genes: gpsA (SAMN05660653_00911, A0A1G6BD15)
  sn-glycerol 3-phosphate + NAD(+) = dihydroxyacetone phosphate + NADH + H(+) [RHEA:11092]
  sn-glycerol 3-phosphate + NADP(+) = dihydroxyacetone phosphate + NADPH + H(+) [RHEA:11096]

Pathway: glycerophospholipid metabolism (membrane lipid metabolism) in Desulfonatronum thiosulfatophilum.
